# Sulfur metabolism - Corynebacterium ulcerans 809
KEGG pathway cuc00920
Organism: Corynebacterium ulcerans 809 (Prokaryotes > Bacteria > Actinomycetota > Corynebacterium)
The steps and any description are KEGG's general ones. This genome's genes are matched to them by orthology.
Class: Metabolism > Energy metabolism

Sulfur is an essential element for life and the metabolism of organic sulfur compounds plays an important role in the global sulfur cycle. Sulfur occurs in various oxidation states ranging from +6 in sulfate to -2 in sulfide (H2S). Sulfate reduction can occur in both an energy consuming assimilatory pathway and an energy producing dissimilatory pathway. The assimilatory pathway, which is found in a wide range of organisms, produces reduced sulfur compounds for the biosynthesis of S-containing amino acids and does not lead to direct excretion of sulfide. In the dissimilatory pathway, which is restricted to obligatory anaerobic bacterial and archaeal lineages, sulfate (or sulfur) is the terminal electron acceptor of the respiratory chain producing large quantities of inorganic sulfide. Both pathways start from the activation of sulfate by reaction with ATP to form adenylyl sulfate (APS). In the assimilatory pathway APS is converted to 3'-phosphoadenylyl sulfate (PAPS) and then reduced to sulfite, and sulfite is further reduced to sulfide by the assimilatory sulfite reductase. In the dissimilatory pathway APS is directly reduced to sulfite, and sulfite is further reduced to sulfide by the dissimilatory sulfite reductase. The capacity for oxidation of sulfur is quite widespread among bacteria and archaea, comprising phototrophs and chemolithoautotrophs. The SOX (sulfur-oxidation) system is a well-known sulfur oxidation pathway and is found in both photosynthetic and non-photosynthetic sulfur-oxidizing bacteria. Green sulfur bacteria and purple sulfur bacteria carry out anoxygenic photosynthesis with reduced sulfur compounds such as sulfide and elemental sulfur, as well as thiosulfate (in some species with the SOX system), as the electron donor for photoautotrophic growth. In some chemolithoautotrophic sulfur oxidizers (such as Thiobacillus denitrificans), it has been suggested that dissimilatory sulfur reduction enzymes operate in the reverse direction, forming a sulfur oxidation pathway from sulfite to APS and then to sulfate.

## Cysteine biosynthesis, serine => cysteine (module M00021, complete in this genome)
1) L-Serine => O-Acetyl-L-serine. L-Serine + Acetyl-CoA <=> O-Acetyl-L-serine + CoA (R00586, EC 2.3.1.30). Catalysed by serine O-acetyltransferase: cysE (CULC809_01773).
2) O-Acetyl-L-serine + Hydrogen sulfide => L-Cysteine. O-Acetyl-L-serine + Hydrogen sulfide <=> L-Cysteine + Acetate (R00897, EC 2.5.1.47). Catalysed by cysteine synthase: cysK (CULC809_01772).

## Further reactions
* 3'-Phosphoadenylyl sulfate => Adenylyl sulfate. 3'-Phosphoadenylyl sulfate + H2O <=> Adenylyl sulfate + Orthophosphate (R00508, EC 3.1.3.7). Catalysed by 3'(2'), 5'-bisphosphate nucleotidase: cysQ (CULC809_00677); bifunctional oligoribonuclease and PAP phosphatase NrnA: CULC809_01372.
* Thiosulfate => Sulfite. Thiosulfate + Cyanide ion <=> Sulfite + Thiocyanate (R01931, EC 2.8.1.1). Catalysed by thiosulfate/3-mercaptopyruvate sulfurtransferase: sseA1 (CULC809_00059), sseA2 (CULC809_00526), sseB (CULC809_01946).
* L-Homoserine => O-Succinyl-L-homoserine. Succinyl-CoA + L-Homoserine <=> CoA + O-Succinyl-L-homoserine (R01777, EC 2.3.1.46). Catalysed by homoserine O-acetyltransferase/O-succinyltransferase: metA (CULC809_00496).
* Alkanesulfonate => Sulfite. Alkanesulfonate + Reduced FMN + Oxygen <=> Aldehyde + FMN + Sulfite + H2O (R07210, EC 1.14.14.5). Catalysed by FMN reductase: CULC809_01258, CULC809_01333.
* Methanesulfonic acid => Sulfite. Methanesulfonic acid + Reduced FMN + Oxygen <=> FMN + Sulfite + H2O + Formaldehyde (R10206, EC 1.14.14.34, 1.14.14.5). Catalysed by FMN reductase: CULC809_01258, CULC809_01333.

## Compounds on the reference map, across all species
Acetate; Succinate; 3'-Phosphoadenylyl sulfate; Adenosine 3',5'-bisphosphate; Sulfate; L-Serine; L-Methionine; Acetaldehyde; Sulfur; Sulfite; L-Cysteine; L-Homocysteine; Propanoate; Adenylyl sulfate; Taurine; L-Homoserine; Hydrogen sulfide; Thiosulfate; Methanethiol; Acrylic acid; Dimethyl sulfide; Propenoyl-CoA; O-Acetyl-L-serine; 3-Hydroxypropanoate; O-Succinyl-L-homoserine; 4-Methylthio-2-oxobutanoic acid; Trithionate; Tetrathionate; S-Methyl-L-methionine; 2-(Methylthio)ethanesulfonate; S,S-Dimethyl-beta-propiothetin; 3-(Methylthio)propanoate; Dimethyl sulfone; Dimethyl sulfoxide; Methanesulfonic acid; Alkanesulfonate; S-Sulfanylglutathione; Polysulfide; 3-(Methylthio)propanoyl-CoA; 3-(Methylthio)acryloyl-CoA; (2R)-2-Hydroxy-4-(methylsulfanyl)butanoate; (2R)-4-(Dimethylsulfaniumyl)-2-hydroxybutanoate; Protein-trisulfide; 3-Aminopropyl(dimethyl)sulfanium; 3-Dimethylsulfoniopropionaldehyde

## Modules complete in this genome
* Cysteine biosynthesis, serine => cysteine (M00021)

## Related pathways
* Glycine, serine and threonine metabolism; Cysteine and methionine metabolism; Propanoate metabolism; Methane metabolism; Other carbon fixation pathways
